N(7)-methylguanine-tRNA biosynthesis in Calidithermus roseus

Class: tRNA modification. Proteins placed by automatic annotation (unreviewed entries).

Member: tRNA (guanine(46)-N(7))-methyltransferase (EC 2.1.1.33). Genes: trmB (Mrose_01706, A0A399EPM3)
  guanosine(46) in tRNA + S-adenosyl-L-methionine = N(7)-methylguanosine(46) in tRNA + S-adenosyl-L-homocysteine [RHEA:42708]
